Path2Models BMID000000141470: Ubiquinone and other terpenoid-quinone biosynthesis
Organism: Gibberella zeae (strain PH-1 / ATCC MYA-4620 / FGSC 9075 / NRRL 31084)
13 reactions and 12 genes.
The model assigns no subsystems; reactions are grouped by the KEGG pathway of their KEGG reaction, so a group may be only a fragment of its pathway. Arrows are two-way because the pipeline did not curate directions.

reaction | equation | compartment | EC | gene rule | PMID
4-hydroxy-3-polyprenylbenzoate carboxy-lyase | H(+) + 4-Hydroxy-3-polyprenylbenzoate <-> CO(2) + 2-Polyprenylphenol | intracellular | 4.1.1.- | FG04669_1 | -
3-octaprenyl-4-hydroxybenzoate carboxy-lyase | H(+) + 4-hydroxy-3-octaprenylbenzoate <-> CO(2) + 2-octaprenylphenol | intracellular | 4.1.1.- | FG04669_1 | -
4-Hydroxyphenylpyruvate:oxygen oxidoreductase (hydroxylating,decarboxylating) | CO(2) + homogentisate <-> 3-(4-hydroxyphenyl)pyruvate + dioxygen | intracellular | 1.13.11.27 | FG03879_1 or FG05703_1 or FG06001_1 | -
L-tyrosine:2-oxoglutarate aminotransferase | 2-oxoglutarate + L-tyrosine zwitterion <-> 3-(4-hydroxyphenyl)pyruvate + L-glutamate | intracellular | 2.6.1.1, 2.6.1.5, 2.6.1.57, 2.6.1.9 | FG01285_1 or FG09739_1 or FG10746_1 or FG09647_1 | -
R08773 | H2O + 2-Polyprenyl-6-methoxy-1,4-benzoquinone <-> dioxygen + 2-Polyprenyl-6-methoxyphenol | intracellular | 1.14.13.- | FG00375_1 | -
R04982 | H2O + 2-hexaprenyl-6-methoxy-1,4-benzoquinone <-> dioxygen + 2-hexaprenyl-6-methoxyphenol | intracellular | 1.14.13.- | FG00375_1 | -
R08775 | H2O + NADP(+) + 2-Polyprenyl-3-methyl-5-hydroxy-6-methoxy-1,4-benzoquinone <-> H(+) + dioxygen + NADPH + 2-Polyprenyl-3-methyl-6-methoxy-1,4-benzoquinone | intracellular | 1.14.13.- | FG09918_1 | -
R08774 | S-adenosyl-L-homocysteine + 2-Polyprenyl-3-methyl-6-methoxy-1,4-benzoquinone <-> S-adenosyl-L-methionine + 2-Polyprenyl-6-methoxy-1,4-benzoquinone | intracellular | 2.1.1.201 | FG09239_1 | -
R04983 | H(+) + S-adenosyl-L-homocysteine + 2-Hexaprenyl-3-methyl-6-methoxy-1,4-benzoquinone <-> S-adenosyl-L-methionine + 2-hexaprenyl-6-methoxy-1,4-benzoquinone | intracellular | 2.1.1.201 | FG09239_1 | -
R04984 | H(+) + H2O + NADP(+) + 2-Hexaprenyl-3-methyl-5-hydroxy-6-methoxy-1,4-benzoquinone <-> H(+) + dioxygen + NADPH + 2-Hexaprenyl-3-methyl-6-methoxy-1,4-benzoquinone | intracellular | 1.14.13.- | FG09918_1 | -
Polyisopentenylpyrolinate:4-hydroxybenzoate nonaprenyltransferase | H(+) + diphosphate(3-) + 4-Hydroxy-3-polyprenylbenzoate <-> 4-hydroxybenzoate + all-trans-Polyprenyl diphosphate | intracellular | 2.5.1.-, 2.5.1.39 | FG10732_1 | -
R05616 | all-trans-Hexaprenyl diphosphate + 4-hydroxybenzoate <-> diphosphate(3-) + 3-hexaprenyl-4-hydroxybenzoate | intracellular | 2.5.1.-, 2.5.1.39 | FG10732_1 | -
solanesyl-diphosphate:4-hydroxybenzoate nonaprenyltransferase | H(+) + diphosphate(3-) + nonaprenyl-4-hydroxybenzoate <-> 4-hydroxybenzoate + Solanesyl diphosphate | intracellular | 2.5.1.39 | FG10732_1 | -